Aromatic Compounds Degradation, Toluene Pathway in Halomonas subglaciescola ACAM 12
Subsystem of EMBL GEMs Halomonas subglaciescola ACAM 12, a genome-scale metabolic model of Halomonas subglaciescola ACAM 12. It holds 4 reactions and 2 genes.
The model file names no subsystems; reactions are grouped by the subsystem or pathway that their identifiers have in BiGG, VMH, KEGG or MetaCyc, so a group may be only a fragment of its pathway.

- O2 + Catechol -> 2-Hydroxymuconate semialdehyde in the cytosol. Catechol 2 3 dioxygenase (EC 1.13.11.2), no gene assigned.
- H2O + NAD+ + 2-Hydroxymuconate semialdehyde -> 3 H+ + NADH + 2-Hydroxymuconate in the cytosol. 2 Hydroxymuconate semialdehyde (EC 1.2.1.85), encoded by WP_079552854.1.
- 2-Hydroxymuconate <-> 4-oxalocrotonate in the cytosol. 4 oxalocrotonate tautomerase (EC 5.3.2.6), encoded by WP_079554742.1.
- H+ + 4-oxalocrotonate -> CO2 + 2-Oxopent-4-enoate in the cytosol. 4 oxalocrotonate decarboxylase, no gene assigned.

Genes: WP_079554742.1, WP_079552854.1